Organism: Equus caballus

Ligands in cell-cell communication lists:
F2: listed by ConnectomeDB2025; inferred from the human pair; PMID 12732212

Receptor: F2RL2